Pathway: Taurine and hypotaurine metabolism - Helicobacter acinonychis
KEGG pathway hac00430
Organism: Helicobacter acinonychis (Prokaryotes > Bacteria > Campylobacterota > Helicobacter)
Derived from the reference map by orthology, which does not show that the pathway is active here.
Class: Metabolism > Metabolism of other amino acids

## Phosphate acetyltransferase-acetate kinase pathway, acetyl-CoA => acetate (module M00579, complete in this genome)
(1) Acetyl-CoA <=> Acetyl phosphate. Acetyl-CoA + Orthophosphate <=> CoA + Acetyl phosphate (R00230, EC 2.3.1.8). Catalysed by phosphate acetyltransferase: pta (Hac_1290).
(2) Acetyl phosphate <=> Acetate. ATP + Acetate <=> ADP + Acetyl phosphate (R00315, EC 2.7.2.1). Catalysed by acetate kinase: ackA (Hac_1289).

## Further reactions
  Taurine => 5-L-Glutamyl-taurine. (5-L-Glutamyl)-peptide + Taurine <=> Peptide + 5-L-Glutamyl-taurine (R01687, EC 2.3.2.2). Catalysed by gamma-glutamyltranspeptidase / glutathione hydrolase: ggt (Hac_0598).
  L-Alanine <=> Pyruvate. L-Alanine + NAD+ + H2O <=> Pyruvate + Ammonia + NADH + H+ (R00396, EC 1.4.1.1). Catalysed by alanine dehydrogenase: ald (Hac_1765).

## Modules complete in this genome
  Phosphate acetyltransferase-acetate kinase pathway, acetyl-CoA => acetate (M00579)
